Organism: Pan troglodytes

Receptors in cell-cell communication lists:
PTPRD: listed by ConnectomeDB2025; inferred from the human pair; PMID 26004511

Ligand: SLITRK5